Chlorella Ohadii GEM (fayazsoleymani/c_ohadii_GEM), a genome-scale metabolic model of Chlorella ohadii: subsystems with one or two reactions (part 1 of 7)

- 5-phospho-alpha-D-ribose 1-diphosphate + quinolinate + 2 H+ => CO2 + beta-nicotinate D-ribonucleotide + diphosphate in the cytoplasm. quinolinate phosphoribosyltransferase (decarboxylating);nicotinate-nucleotide pyrophosphorylase;quinolinate phosphoribosyl transferase (decarboxylating) (EC 2.4.2.19), encoded by KAI7843930.1.
- glycerone phosphate + 2-iminosuccinate => phosphate + 2 H2O + quinolinate in the chloroplast. quinolinate synthase (EC 2.5.1.72), encoded by KAI7845878.1.
Subsystem: nicotine biosynthesis

- 5-phospho-alpha-D-ribose 1-diphosphate + quinolinate + 2 H+ => CO2 + beta-nicotinate D-ribonucleotide + diphosphate in the cytoplasm. quinolinate phosphoribosyltransferase (decarboxylating);nicotinate-nucleotide pyrophosphorylase;quinolinate phosphoribosyl transferase (decarboxylating) (EC 2.4.2.19), encoded by KAI7843930.1.
- glycerone phosphate + 2-iminosuccinate => phosphate + 2 H2O + quinolinate in the chloroplast. quinolinate synthase (EC 2.5.1.72), encoded by KAI7845878.1.
Subsystem: superpathway of nicotine biosynthesis

- (S)-(+)-allantoin + H2O => allantoate + H+ in the endoplasmicReticulum. allantoinase (EC 3.5.2.5), encoded by KAI7841886.1.
Subsystem: allantoin degradation to ureidoglycolate I (urea producing)

- oxygen + 2-phenylethylamine + H2O => ammonium + hydrogen peroxide + phenylacetaldehyde in the cytoplasm. phenylethylamine oxidase;monoamine oxidase, encoded by KAI7844182.1.
Subsystem: phenylethylamine degradation I

- Acceptor + all-trans neurosporene => all-trans-lycopene + Donor-H2 in the cytoplasm. neurosporene desaturase;all-trans-neurosporene desaturase, encoded by KAI7846472.1.
- all-trans-lycopene => gamma-carotene in the cytoplasm. lycopene beta-cyclase;lycopene beta-monocyclase;lycopen beta-monocyclase;lycopene beta cyclase;lycopene beta- cyclase (EC 5.5.1.19), encoded by KAI7844238.1 or KAI7837968.1.
Subsystem: okenone biosynthesis

- Acceptor + all-trans neurosporene => all-trans-lycopene + Donor-H2 in the cytoplasm. neurosporene desaturase;all-trans-neurosporene desaturase, encoded by KAI7846472.1.
Subsystem: spirilloxanthin and 2,2'-diketo-spirilloxanthin biosynthesis

- Acceptor + all-trans neurosporene => all-trans-lycopene + Donor-H2 in the cytoplasm. neurosporene desaturase;all-trans-neurosporene desaturase, encoded by KAI7846472.1.
- prephytoene diphosphate => diphosphate + 15-cis-phytoene in the mitochondrion. prephytoene diphosphate:geranylgeranyl-diphosphate, encoded by KAI7840748.1.
Subsystem: trans-lycopene biosynthesis I

- ATP + hydrogencarbonate + pyruvate => ADP + oxaloacetate + H+ + phosphate in the mitochondrion. pyruvate carboxylase (EC 6.4.1.1), encoded by KAI7839092.1 or KAI7839093.1.
- phosphoenolpyruvate + hydrogencarbonate => phosphate + oxaloacetate in the cytoplasm. phosphoenolpyruvate carboxylase (EC 4.1.1.31), encoded by KAI7840423.1 or KAI7840424.1 or KAI7846334.1. Closed in the default model.
Subsystem: Methanobacterium thermoautotrophicum biosynthetic metabolism

- L-serine + tRNA-Sec + ATP => AMP + L-seryl-SEC-tRNAs + diphosphate in the cytoplasm. L-serine:tRNASec ligase (AMP-forming);seryl-tRNAsec synthetase (EC 6.1.1.11), encoded by KAI7836726.1 and KAI7841623.1.
- selenide + H2O + ATP => AMP + selenophosphate + phosphate in the cytoplasm. selenophosphate synthetase;selenide, water dikinase (EC 2.7.9.3), encoded by KAI7840732.1.
Subsystem: L-selenocysteine biosynthesis I (bacteria)

- methylglyoxal + NADPH + H+ => (S)-lactaldehyde + NADP+ in the cytoplasm. NADPH-dependent methylglyoxal reductase;methylglyoxal reductase (NADPH-dependent) (EC 1.1.1.283), encoded by KAI7839602.1 or KAI7840058.1 or KAI7842709.1.
Subsystem: methylglyoxal degradation IV

- methylglyoxal + NADPH + H+ => (S)-lactaldehyde + NADP+ in the cytoplasm. NADPH-dependent methylglyoxal reductase;methylglyoxal reductase (NADPH-dependent) (EC 1.1.1.283), encoded by KAI7839602.1 or KAI7840058.1 or KAI7842709.1.
- 2 Cytochromes-C-Oxidized + (S)-lactate => 2 Cytochromes-C-Reduced + 2 H+ + pyruvate in the chloroplast. L-lactate dehydrogenase (EC 1.1.2.3), encoded by KAI7837439.1.
Subsystem: methylglyoxal degradation V

- hn + 2 PLASTOQUINONE + 2 H2O => 2 Plastoquinols + 4 H+ + oxygen in the thylakoidPlastid. photosystem II (EC 1.10.3.9), encoded by (KAI7835897.1 and KAI7839389.1 and KAI7844041.1 and KAI7845924.1) or KAI7838151.1 or KAI7845556.1 or KAI7836768.1 or KAI7838596.1 or KAI7838597.1 or KAI7839395.1 or KAI7840167.1 or KAI7840168.1 or KAI7841017.1 or KAI7843157.1 or KAI7844093.1 or KAI7845585.1 or KAI7845667.1 or KAI7845791.1 or KAI7845845.1.
- NADPH + 2 Oxidized-ferredoxins => H+ + NADP+ + 2 Reduced-ferredoxins in the chloroplast. ferredoxin-NADP+ oxidoreductase;ferredoxinmdashNADP+ reductase;ferredoxin-NADP oxidoreductase;ferredoxin-NADP+ reductase (EC 1.18.1.2), encoded by KAI7840635.1 or KAI7840636.1 or KAI7845616.1.
Subsystem: photosynthesis light reactions

- aldehydo-D-glucuronate + NADPH + H+ => L-gulonate + NADP+ in the cytoplasm. D-glucuronate reductase (EC 1.1.1.19), encoded by KAI7845401.1.
Subsystem: D-glucuronate degradation I

- 2-hydroxy-2-(1H-indol-3-yl)acetonitrile + oxygen => indole-3-carbonyl nitrile + hydrogen peroxide in the mitochondrion. 2-hydroxy-2-(1H-indol-3-yl)acetonitrile oxidase, encoded by KAI7846191.1.
Subsystem: 4-hydroxyindole-3-carbonyl nitrile biosynthesis

- acetyl-CoA + glyoxylate + H2O => coenzyme A + (S)-malate + H+ in the cytoplasm. malate synthase A;Malate synthase G GlcB;malate synthase G (EC 2.3.3.9), encoded by KAI7842680.1 or KAI7842679.1 or KAI7843294.1 or KAI7843295.1 or KAI7843968.1.
- D-xylono-1,5-lactone + H2O => D-xylonate + H+ in the cytoplasm. xylono-1,5-lactonase (EC 3.1.1.110), encoded by KAI7843164.1.
Subsystem: D-xylose degradation IV

- acetyl-CoA + glyoxylate + H2O => coenzyme A + (S)-malate + H+ in the cytoplasm. malate synthase A;Malate synthase G GlcB;malate synthase G (EC 2.3.3.9), encoded by KAI7842680.1 or KAI7842679.1 or KAI7843294.1 or KAI7843295.1 or KAI7843968.1.
Subsystem: L-arabinose degradation IV

- acetyl-CoA + glyoxylate + H2O => coenzyme A + (S)-malate + H+ in the cytoplasm. malate synthase A;Malate synthase G GlcB;malate synthase G (EC 2.3.3.9), encoded by KAI7842680.1 or KAI7842679.1 or KAI7843294.1 or KAI7843295.1 or KAI7843968.1.
- (S)-malate + NAD+ => pyruvate + CO2 + NADH in the mitochondrion. malic enzyme (NAD);NAD+-dependent malate dehydrogenase;malate dehydrogenase, NAD-requiring (EC 1.1.1.38), encoded by KAI7841211.1 or KAI7844479.1 or KAI7837077.1 or KAI7837675.1 or KAI7836950.1.
Subsystem: chitin degradation to ethanol

- acetyl-CoA + glyoxylate + H2O => coenzyme A + (S)-malate + H+ in the cytoplasm. malate synthase A;Malate synthase G GlcB;malate synthase G (EC 2.3.3.9), encoded by KAI7842680.1 or KAI7842679.1 or KAI7843294.1 or KAI7843295.1 or KAI7843968.1.
Subsystem: glycolate and glyoxylate degradation II

- 8-oxo-GTP + H2O => 8-oxo-GMP + diphosphate + H+ in the cytoplasm. 8-oxo-GTP-diphosphatase;8-oxo-7,8-dihydro-guanosine-triphosphate pyrophosphohydrolase (EC 3.6.1.55), encoded by KAI7838259.1.
- H2O + 8-oxo-dGTP => H+ + diphosphate + 8-oxo-dGMP in the chloroplast. 8-oxo-dGTP diphosphatase;8-oxo-7,8-dihydro-deoxyguanosine-triphosphate pyrophosphohydrolase_chloroplast (EC 3.6.1.55), encoded by KAI7838259.1 or KAI7838483.1.
Subsystem: 8-oxo-(d)GTP detoxification I

- GLUCOSAMINE + ATP => D-GLUCOSAMINE-6-P + H+ + ADP in the cytoplasm. glucosamine kinase (EC 2.7.1.8), encoded by KAI7839959.1.
Subsystem: chitin derivatives degradation

- macrocin + S-adenosyl-L-methionine => tylosin + H+ + S-adenosyl-L-homocysteine in the endoplasmicReticulum. macrocin O-methyltransferase (EC 2.1.1.101), encoded by KAI7839545.1.
Subsystem: tylosin biosynthesis

- Acceptor + glycine + GTP + METHYLENE-THF-GLU-N + tRNA-uridine34 + H2O => DIHYDROFOLATE-GLU-N + Donor-H2 + GDP + tRNA-containing-5-CarbMeAminome-uridine + phosphate + 2 H+ in the cytoplasm. 5-carboxymethylaminomethyluridineuridine-[tRNA] synthase;5-carboxymethylaminomethyluridine-tRNA synthase, encoded by KAI7840665.1 or KAI7843456.1 or KAI7843457.1 or KAI7844301.1.
- L-cysteine + Cysteine-Desulfurase-L-cysteine => L-alanine + L-Cysteine-Desulfurase-persulfide in the cytoplasm. cysteine desulfurase;L-cysteine:[protein cysteine] sulfurtransferase, encoded by KAI7844863.1 or KAI7837953.1.
Subsystem: tRNA-uridine 2-thiolation (yeast mitochondria)

- testosterone + H+ + NADPH => 17-beta-hydroxy-5-alpha-androstan-3-one + NADP+ in the endoplasmicReticulum. testosterone 5alpha-reductase (EC 1.3.1.22), encoded by KAI7842014.1.
Subsystem: androgen biosynthesis

- S-adenosyl-L-homocysteine + H2O => adenosine + L-homocysteine in the cytoplasm. S-adenosylhomocysteine hydrolase;adenosylhomocysteinase (EC 3.13.2.1), encoded by KAI7845806.1 or KAI7845805.1.
- ATP + L-methionine + H2O => phosphate + diphosphate + S-adenosyl-L-methionine in the mitochondrion. methionine adenosyltransferase;S-adenosylmethionine synthase;S-adenosylmethionine synthetase (EC 2.5.1.6), encoded by KAI7842652.1.
Subsystem: L-methionine degradation I (to L-homocysteine)

- S-adenosyl-L-homocysteine + H2O => adenosine + L-homocysteine in the cytoplasm. S-adenosylhomocysteine hydrolase;adenosylhomocysteinase (EC 3.13.2.1), encoded by KAI7845806.1 or KAI7845805.1.
- ATP + L-methionine + H2O => phosphate + diphosphate + S-adenosyl-L-methionine in the mitochondrion. methionine adenosyltransferase;S-adenosylmethionine synthase;S-adenosylmethionine synthetase (EC 2.5.1.6), encoded by KAI7842652.1.
Subsystem: S-adenosyl-L-methionine cycle II

- NAD+ + L-threonine => L-2-amino-3-oxobutanoate + NADH + H+ in the cytoplasm. threonine dehydrogenase;L-threonine dehydrogenase (EC 1.1.1.103), encoded by KAI7843314.1.
Subsystem: L-threonine degradation II

- lanosteryl oleate + H2O => lanosterol + oleate + H+ in the mitochondrion. steryl ester hydrolase (EC 3.1.1.13), encoded by KAI7838318.1.
- ergosteryl oleate + H2O => ergosterol + oleate + H+ in the mitochondrion. steryl ester hydrolase (EC 3.1.1.13), encoded by KAI7838318.1.
Subsystem: sterol:steryl ester interconversion (yeast)

- isopentenyl diphosphate + geranyl diphosphate => (2E,6E)-farnesyl diphosphate + diphosphate in the thylakoidPlastid. farnesyl diphosphate synthase;omega,E,E-farnesyl diphosphate synthase;farnesyl pyrophosphate synthase (EC 2.5.1.10), encoded by KAI7838529.1.
- prenyl diphosphate + isopentenyl diphosphate => diphosphate + geranyl diphosphate in the cytoplasm. dimethylallyltransferase;geranyl pyrophosphate synthase;geranyl diphosphate synthase;geranylpyrophosphate synthase;dimethylallyltranstransferase (EC 2.5.1.1), encoded by KAI7838529.1 and KAI7838536.1 and KAI7842723.1.
Subsystem: all-trans-farnesol biosynthesis

- isopentenyl diphosphate + geranyl diphosphate => (2E,6E)-farnesyl diphosphate + diphosphate in the thylakoidPlastid. farnesyl diphosphate synthase;omega,E,E-farnesyl diphosphate synthase;farnesyl pyrophosphate synthase (EC 2.5.1.10), encoded by KAI7838529.1.
- prenyl diphosphate + isopentenyl diphosphate => diphosphate + geranyl diphosphate in the cytoplasm. dimethylallyltransferase;geranyl pyrophosphate synthase;geranyl diphosphate synthase;geranylpyrophosphate synthase;dimethylallyltranstransferase (EC 2.5.1.1), encoded by KAI7838529.1 and KAI7838536.1 and KAI7842723.1.
Subsystem: bisabolene biosynthesis (engineered)

- isopentenyl diphosphate + geranyl diphosphate => (2E,6E)-farnesyl diphosphate + diphosphate in the thylakoidPlastid. farnesyl diphosphate synthase;omega,E,E-farnesyl diphosphate synthase;farnesyl pyrophosphate synthase (EC 2.5.1.10), encoded by KAI7838529.1.
- isopentenyl diphosphate + (2E,6E)-farnesyl diphosphate => geranylgeranyl diphosphate + diphosphate in the thylakoidPlastid. omega,E,E,E-geranyl-geranyl diphosphate synthase;farnesyltranstransferase;geranylgeranyl pyrophosphate synthase;geranylgeranyl diohosphate synthase;geranylgeranyl diphosphate synthase;fusicoccadiene synthase (EC 2.5.1.29), encoded by KAI7838529.1.
Subsystem: methyl phomopsenoate biosynthesis

- isopentenyl diphosphate + geranyl diphosphate => (2E,6E)-farnesyl diphosphate + diphosphate in the thylakoidPlastid. farnesyl diphosphate synthase;omega,E,E-farnesyl diphosphate synthase;farnesyl pyrophosphate synthase (EC 2.5.1.10), encoded by KAI7838529.1.
- prenyl diphosphate + isopentenyl diphosphate => diphosphate + geranyl diphosphate in the cytoplasm. dimethylallyltransferase;geranyl pyrophosphate synthase;geranyl diphosphate synthase;geranylpyrophosphate synthase;dimethylallyltranstransferase (EC 2.5.1.1), encoded by KAI7838529.1 and KAI7838536.1 and KAI7842723.1.
Subsystem: trans, trans-farnesyl diphosphate biosynthesis

- GDP-beta-L-galactose + alpha-D-glucopyranose 1-phosphate => beta-L-galactose 1-phosphate + GDP-alpha-D-glucose in the cytoplasm. GDP-L-galactose:glucose-1-phosphate guanylyltransferase (EC 2.7.7.69), encoded by KAI7837290.1.
Subsystem: extended VTC2 cycle

- succinate semialdehyde + H2O + NAD+ => 2 H+ + NADH + succinate in the chloroplast. succinate semialdehyde dehydrogenase;succinate semialdehyde dehydrogenase (NAD+);succinate-semialdehyde dehydrogenase (NAD+) (EC 1.2.1.24), encoded by KAI7841059.1.
- 2-oxoglutarate + GABA => L-glutamate + succinate semialdehyde in the mitochondrion. 4-aminobutyrate transaminase;gamma-aminobutyrate transaminase;4-aminobutyrate aminotransferase (EC 2.6.1.19), encoded by KAI7841462.1. Closed in the default model.
Subsystem: 4-aminobutanoate degradation I

- succinate semialdehyde + H2O + NAD+ => 2 H+ + NADH + succinate in the chloroplast. succinate semialdehyde dehydrogenase;succinate semialdehyde dehydrogenase (NAD+);succinate-semialdehyde dehydrogenase (NAD+) (EC 1.2.1.24), encoded by KAI7841059.1.
Subsystem: 4-aminobutanoate degradation IV

- succinate semialdehyde + H2O + NAD+ => 2 H+ + NADH + succinate in the chloroplast. succinate semialdehyde dehydrogenase;succinate semialdehyde dehydrogenase (NAD+);succinate-semialdehyde dehydrogenase (NAD+) (EC 1.2.1.24), encoded by KAI7841059.1.
Subsystem: N-methylpyrrolidone degradation

- 9-cis-10'-apo-beta-carotenal + 2 oxygen => carlactone + (2E,4E,6E)-7-hydroxy-4-methylhepta-2,4,6-trienal in the cytoplasm. 9-cis-10'-apo-beta-carotenal cleavage dioxygenase (EC 1.13.11.69), encoded by KAI7842354.1.
Subsystem: 5-deoxystrigol biosynthesis

- IMP + NAD+ + H2O => NADH + XMP + H+ in the cytoplasm. inosine-5'-monophosphate dehydrogenase;inosine 5'-monophosphate dehydrogenase;IMP dehydrogenase (EC 1.1.1.205), encoded by KAI7839172.1.
- XMP + H2O => xanthosine + phosphate in the cytoplasm. XMP phosphohydrolase;XMP 5'-nucleotidase (EC 3.1.3.5), encoded by KAI7836112.1 or KAI7837934.1 or KAI7841826.1 or KAI7843965.1.
Subsystem: inosine 5'-phosphate degradation

- H+ + urate + oxygen + NADH => (S)-5-hydroxyisourate + H2O + NAD+ in the mitochondrion. FAD-dependent urate hydroxylase (EC 1.14.13.113), encoded by KAI7842155.1.
Subsystem: urate conversion to allantoin II

- quercetin + S-adenosyl-L-methionine => S-adenosyl-L-homocysteine + isorhamnetin + H+ in the cytoplasm. quercetin 3'-O-methyltransferase (EC 2.1.1.42), encoded by KAI7843197.1.
Subsystem: methylquercetin biosynthesis

- quercetin + S-adenosyl-L-methionine => S-adenosyl-L-homocysteine + isorhamnetin + H+ in the cytoplasm. quercetin 3'-O-methyltransferase (EC 2.1.1.42), encoded by KAI7843197.1.
Subsystem: polymethylated quercetin biosynthesis

- quercetin + S-adenosyl-L-methionine => S-adenosyl-L-homocysteine + isorhamnetin + H+ in the cytoplasm. quercetin 3'-O-methyltransferase (EC 2.1.1.42), encoded by KAI7843197.1.
Subsystem: quercetin sulfate biosynthesis

- H2O + S-methyl-5'-thioadenosine => adenine + 5-(methylsulfanyl)-alpha-D-ribose in the cytoplasm. 5'-methylthioadenosine nucleosidase;MTA nucleosidase (EC 3.2.2.9, 3.2.2.16), encoded by KAI7841136.1.
- 5-(methylsulfanyl)-alpha-D-ribose + ATP => S-methyl-5-thio-alpha-D-ribose 1-phosphate + H+ + ADP in the cytoplasm. MTR kinase;5'-methylthioribose kinase (EC 2.7.1.100), encoded by KAI7845849.1.
Subsystem: S-methyl-5'-thioadenosine degradation I

- 3-dehydroquinate => 3-dehydroshikimate + H2O in the cytoplasm. dehydroquinate dehydratase;3-dehydroquinate dehydratase (EC 4.2.1.10), encoded by KAI7844252.1.
- 3-dehydroshikimate + NADP+ => 3,5-didehydroshikimate + NADPH + H+ in the cytoplasm. 3-dehydroshikimate dehydrogenase, encoded by KAI7844252.1.
Subsystem: gallate biosynthesis

- 8-(methylsulfanyl)octyl-glucosinolate + NADPH + oxygen + H+ => 8-(methylsulfinyl)octyl-glucosinolate + NADP+ + H2O in the cytoplasm. 8-(methylthio)octylglucosinolate S-oxygenase (EC 1.14.13.237), encoded by KAI7844346.1.
Subsystem: glucosinolate biosynthesis from hexahomomethionine

- 2-oxoglutarate + gibberellin A20 + oxygen => CO2 + gibberellin A1 + succinate in the cytoplasm. (gibberellin-20),2-oxoglutarate:oxygen oxidoreductase (3beta-hydroxylating);gibberellin 3-oxidase;GA20 3beta-dioxygenase (EC 1.14.11.15), encoded by KAI7845092.1.
Subsystem: gibberellin biosynthesis III (early C-13 hydroxylation)

- ammonium + DIPHTINE + ATP => AMP + DIPHTHAMIDE + diphosphate + H+ in the cytoplasm. diphthinemdashammonia ligase (EC 6.3.1.14), encoded by KAI7841352.1.
- S-adenosyl-L-methionine + eEF-2-Histidines => 2-3-CARBOXY-3-AMINOPROPYL-L-HISTIDINE + H+ + S-methyl-5'-thioadenosine in the cytoplasm. 2-(3-amino-3-carboxypropyl)histidine synthase (EC 2.5.1.108), encoded by KAI7838390.1.
Subsystem: diphthamide biosynthesis I (archaea)

- L-citrulline + ATP + L-aspartate => L-arginino-succinate + H+ + AMP + diphosphate in the chloroplast. arginosuccinate synthetase;argininosuccinate synthase (EC 6.3.4.5), encoded by KAI7836328.1 or KAI7836327.1.
- 2 L-arginine + 3 NADPH + 4 oxygen + H+ => 3 NADP+ + 4 H2O + 2 nitric oxide + 2 L-citrulline in the cytoplasm. nitric-oxide synthase;nitric oxide synthase (EC 1.14.13.39), encoded by KAI7837984.1 or KAI7841917.1 or KAI7836192.1 or KAI7840338.1 or KAI7841210.1.
Subsystem: nitric oxide biosynthesis II (mammals)

- L-citrulline + ATP + L-aspartate => L-arginino-succinate + H+ + AMP + diphosphate in the chloroplast. arginosuccinate synthetase;argininosuccinate synthase (EC 6.3.4.5), encoded by KAI7836328.1 or KAI7836327.1.
- carbamoyl phosphate + L-ornithine => H+ + phosphate + L-citrulline in the mitochondrion. ornithine carbamoyltransferase;L-ornithine carbamoyltransferase;ornithine carbamoyltransferase, catabolic (EC 2.1.3.3), encoded by KAI7841699.1.
Subsystem: urea cycle

- L-asparagine + H2O => L-aspartate + ammonium in the chloroplast. L-asparaginase (EC 3.5.1.38, 3.5.1.1), encoded by KAI7843468.1.
Subsystem: L-asparagine degradation I

- L-asparagine + H2O => L-aspartate + ammonium in the chloroplast. L-asparaginase (EC 3.5.1.38, 3.5.1.1), encoded by KAI7843468.1.
Subsystem: superpathway of L-aspartate and L-asparagine biosynthesis

- 4-acetamidobutanal + NAD+ + H2O => 4-acetamidobutanoate + NADH + 2 H+ in the cytoplasm. 4-acetamidobutanal dehydrogenase (EC 1.2.1.3), encoded by KAI7843054.1 or KAI7845087.1.
- H2O + oxygen + N-acetylputrescine => ammonium + hydrogen peroxide + 4-acetamidobutanal in the extracellular. N-acetylputrescine oxidase (EC 1.4.3.4), encoded by KAI7838053.1 or KAI7845494.1.
Subsystem: putrescine degradation III

- cytidine + H2O => cytosine + D-Ribofuranose in the cytoplasm. cytidine nucleosidase (EC 3.2.2.3), encoded by KAI7845743.1.
Subsystem: pyrimidine ribonucleosides salvage III

- 1,2-dihydroxy-5-(methylsulfanyl)pent-1-en-3-one + oxygen => carbon monoxide + 3-(methylsulfanyl)propanoate + formate + H+ in the cytoplasm. acireductone dioxygenase [nickel(II)-requiring];1,2-dihydroxy-5-(methylthio)pent-1-en-3-one:oxygen oxidoreductase (formate- and CO-forming) (EC 1.13.11.53), encoded by KAI7843768.1.
Subsystem: 3-methylthiopropanoate biosynthesis

- trans-3-cis-5-dienoyl-CoA => TETRADEHYDROACYL-COA in the peroxisome. Delta3,5-Delta2,4-dienoyl-CoA isomerase;delta3,5-delta2,4-dienoyl-CoA isomerase (EC 5.3.3.21), encoded by KAI7839926.1.
- cis-5-enoyl-CoA + oxygen => trans-2-cis-5-dienoyl-CoA + hydrogen peroxide in the peroxisome. acyl-CoA oxidase;fatty-acyl coenzyme A oxidase (EC 1.3.3.6), encoded by KAI7838260.1 and KAI7838456.1 and KAI7839891.1 and KAI7841362.1 and KAI7841971.1.
Subsystem: fatty acid beta-oxidation V (unsaturated, odd number, di-isomerase-dependent)

- artemisinic aldehyde + NADPH + H+ => (11R)-dihydroartemisinic aldehyde + NADP+ in the cytoplasm. artemisinic aldehyde Delta11(13)-reductase (EC 1.3.1.92), encoded by KAI7835539.1.
Subsystem: artemisinin and arteannuin B biosynthesis

- DIACYLGLYCEROL + ATP => H+ + ADP + L-PHOSPHATIDATE in the lysosomeVacuole. diacylglycerol kinase (EC 2.7.1.107), encoded by KAI7841018.1.
- DIACYLGLYCEROL-PYROPHOSPHATE + H2O => L-PHOSPHATIDATE + H+ + phosphate in the endoplasmicReticulum. diacylglycerol diphosphate phosphatase;diacylglycerol pyrophosphate phosphatase (EC 3.6.1.75), encoded by KAI7842352.1.
Subsystem: phosphatidate metabolism, as a signaling molecule

- UMP + ATP => UDP + ADP in the cytoplasm. UMP kinase (EC 2.7.4.22, 2.7.4.14), encoded by KAI7844701.1 or KAI7844118.1.
- UTP + H2O + ATP + L-glutamine => phosphate + 2 H+ + ADP + L-glutamate + CTP in the cytoplasm. CTP synthetase;CTP synthase (EC 6.3.4.2), encoded by KAI7835726.1. Closed in the default model.
Subsystem: UTP and CTP de novo biosynthesis

- GTP + alpha-D-mannose 1-phosphate + H+ => GDP-alpha-D-mannose + diphosphate in the cytoplasm. GDP-D-mannose pyrophosphorylase;mannose-1-phosphate-guanyltransferase;mannose-1-phosphate guanylyltransferase (EC 2.7.7.13), encoded by KAI7837580.1.
- D-glucopyranose-6-phosphate => 6-O-phosphonato-beta-D-fructofuranose in the cytoplasm. glucose-6-phosphate isomerase;phosphoglucose isomerase;phosphohexose isomerase;glucose 6-phosphate isomerase;Glucose-6-phosphate isomerase (EC 5.3.1.9), encoded by KAI7835527.1 and KAI7837397.1. Closed in the default model.
Subsystem: GDP-mannose biosynthesis

- 5-hydroxyferulate + S-adenosyl-L-methionine => S-adenosyl-L-homocysteine + sinapate + H+ in the cytoplasm. 5-hydroxyferulate O-methyltransferase (EC 2.1.1.68), encoded by KAI7843197.1.
Subsystem: free phenylpropanoid acid biosynthesis

- dCTP + H2O => dCMP + H+ + diphosphate in the mitochondrion. dCTP diphosphatase;dCTP pyrophosphohydrolase (EC 3.6.1.9, 3.6.1.12, 3.6.1.65), encoded by KAI7836819.1.
- H2O + dUTP => H+ + diphosphate + dUMP in the mitochondrion. dUTP diphosphatase;dUTP pyrophosphohydrolase;deoxyuridine 5'-triphosphate nucleotidohydrolase (EC 3.6.1.23, 3.6.1.9), encoded by KAI7844965.1.
Subsystem: pyrimidine deoxyribonucleotides dephosphorylation

- 5 isopentenyl diphosphate + geranylgeranyl diphosphate => all-trans-nonaprenyl diphosphate + 5 diphosphate in the chloroplast. geranylgeranyl-diphosphate all-trans-nonaprenyl diphosphate synthase (EC 2.5.1.85), encoded by KAI7837450.1.
Subsystem: nonaprenyl diphosphate biosynthesis II

- E-11-methyl-12-octadec-12-enoate-lipid + Acceptor + oxygen => epoxy-11-methyl-octadecadienoate-lipid + H2O + Donor-H2 in the endoplasmicReticulum. (E)-11-methyl-12-octadec-12-enoate hydroxylase/cyclase, encoded by KAI7837590.1.
Subsystem: 10,13-epoxy-11-methyl-octadecadienoate biosynthesis

- omega-hydroxy-beta-dihydromenaquinone-9 + 3'-phosphoadenylyl-sulfate => adenosine 3',5'-bisphosphate + omega-sulfo-beta-dihydromenaquinone-9 + H+ in the cytoplasm. omega-hydroxy-beta-dihydromenaquinone-9  sulfotransferase (EC 2.8.2.40), encoded by KAI7841852.1.
Subsystem: omega-sulfo-II-dihydromenaquinone-9 biosynthesis

- glycerone phosphate + NADH + H+ => sn-glycerol 3-phosphate + NAD+ in the cytoplasm. glycerol-3-phosphate dehydrogenase (NAD-dependent);glycerol 3-phosphate dehydrogenase (EC 1.1.1.8), encoded by KAI7839328.1.
- sn-glycerol 3-phosphate + ETR-Quinones => glycerone phosphate + ETR-Quinols in the mitochondrion. glycerol-3-phosphate dehydrogenase (EC 1.1.5.3), encoded by KAI7843591.1.
Subsystem: glycerol-3-phosphate shuttle

- glycerone phosphate + NADH + H+ => sn-glycerol 3-phosphate + NAD+ in the cytoplasm. glycerol-3-phosphate dehydrogenase (NAD-dependent);glycerol 3-phosphate dehydrogenase (EC 1.1.1.8), encoded by KAI7839328.1.
Subsystem: phosphatidate biosynthesis (yeast)

- BETA-ACETYLGLUCOSAMINIDE + UDP-alpha-D-galactose => UDP + beta-Gal-13-beta-GlcNac-R + H+ in the cytoplasm. UDP-galactose:beta-N-acetyl-glucosamine beta-1,3-galactosyltransferase;globotetraosylceramide beta-1,3-galactosyltransferase;N-acetyl-beta-D-glucosaminide beta-(1,3)-galactosyltransferase (EC 2.4.1.86), encoded by KAI7844774.1.
Subsystem: ABH and Lewis epitopes biosynthesis from type 1 precursor disaccharide

- BETA-ACETYLGLUCOSAMINIDE + UDP-alpha-D-galactose => UDP + beta-Gal-13-beta-GlcNac-R + H+ in the cytoplasm. UDP-galactose:beta-N-acetyl-glucosamine beta-1,3-galactosyltransferase;globotetraosylceramide beta-1,3-galactosyltransferase;N-acetyl-beta-D-glucosaminide beta-(1,3)-galactosyltransferase (EC 2.4.1.86), encoded by KAI7844774.1.
Subsystem: biosynthesis of Lewis epitopes (H. pylori)

- 6-demethylmitomycin B + S-adenosyl-L-methionine => S-adenosyl-L-homocysteine + mitomycin B in the cytoplasm. mitomycin B 6-O-methyltransferase (EC 2.1.1.316), encoded by KAI7839004.1 or KAI7845081.1.
- 6-demethylmitomycin A + S-adenosyl-L-methionine => S-adenosyl-L-homocysteine + mitomycin A in the cytoplasm. mitomycin A 6-O-methyltransferase (EC 2.1.1.316), encoded by KAI7839004.1 or KAI7845081.1.
Subsystem: mitomycin biosynthesis

- ATP + coenzyme A + CPD66-39 => Saturated-Fatty-Acyl-CoA + AMP + diphosphate in the peroxisome. Long-chain-fatty-acid--CoA ligase ACSBG2;fatty acid-CoA ligase;long-chain acyl-CoA synthetase;Long-chain-fatty-acid--CoA ligase 5;Long-chain-fatty-acid--CoA ligase ACSBG1;fatty acid:CoA ligase (AMP-forming);fatty acyl-CoA synthetase;Long-chain-fatty-acid--CoA ligase 3;Long-chain-fatty-acid--CoA ligase 6;Long-chain-fatty-acid--CoA ligase 4;short chain acyl-CoA synthetase;2,3,4-saturated fatty acyl-CoA ligase, encoded by KAI7845744.1.
- Saturated-Fatty-Acyl-CoA + oxygen => TRANS-D2-ENOYL-COA + hydrogen peroxide in the peroxisome. fatty-acyl coenzyme A oxidase;acyl-CoA oxidase;acyl coA oxidase;branched chain fatty acyl-CoA oxidase;acyl-coenzyme A oxidase (EC 1.3.3.6), encoded by KAI7838260.1 and KAI7838456.1 and KAI7839891.1 and KAI7841362.1 and KAI7841971.1.
Subsystem: fatty acid beta-oxidation VII (yeast peroxisome)

- H+ + L-glutamate => 4-aminobutanoate + CO2 in the cytoplasm. glutamate decarboxylase;glutamate decarboxylase B;glutamate decarboxylase A (EC 4.1.1.15), encoded by KAI7839398.1 or KAI7843098.1.
Subsystem: L-glutamate degradation IX (via 4-aminobutanoate)

- 3-mercaptopyruvate + Red-Thioredoxin => hydrogen sulfide + Ox-Thioredoxin + pyruvate in the cytoplasm. 3-mercaptopyruvate sulfurtransferase;3-mercaptopyruvate:cyanide sulfurtransferase (EC 2.8.1.2), encoded by KAI7842175.1 or KAI7841183.1.
Subsystem: L-cysteine degradation III

- L-arginine + NADH + H+ + pyruvate => D-octopine + NAD+ + H2O in the cytoplasm. D-octopine synthase (EC 1.5.1.11), encoded by KAI7836457.1.
Subsystem: pyruvate fermentation to opines

- indol-3-ylmethylisothiocyanate-glutathione + H2O => indol-3-ylmethylisothiocyanate-[gamma-Glu-Cys} + glycine in the mitochondrion. indol-3-ylmethylisothiocyanate-glutatione carboxypeptidase (EC 3.4.17.25), encoded by KAI7846153.1.
Subsystem: indole glucosinolate activation (intact plant cell)

- myricetin + S-adenosyl-L-methionine => S-adenosyl-L-homocysteine + laricitrin + H+ in the cytoplasm. myricetin 3'-O-methyltransferase;myricetin O-methyltransferase (EC 2.1.1.267), encoded by KAI7843197.1.
- laricitrin + S-adenosyl-L-methionine => S-adenosyl-L-homocysteine + syringetin + H+ in the cytoplasm. laricitrin 5'-O-methyltransferase;laricitrin O-methyltransferase (EC 2.1.1.267), encoded by KAI7843197.1.
Subsystem: polymethylated myricetin biosynthesis (tomato)

- myricetin + S-adenosyl-L-methionine => S-adenosyl-L-homocysteine + laricitrin + H+ in the cytoplasm. myricetin 3'-O-methyltransferase;myricetin O-methyltransferase (EC 2.1.1.267), encoded by KAI7843197.1.
- laricitrin + S-adenosyl-L-methionine => S-adenosyl-L-homocysteine + syringetin + H+ in the cytoplasm. laricitrin 5'-O-methyltransferase;laricitrin O-methyltransferase (EC 2.1.1.267), encoded by KAI7843197.1.
Subsystem: syringetin biosynthesis

- urea-1-carboxylate + H2O => 2 carbamate + H+ in the cytoplasm. allophanate hydrolase, encoded by KAI7838879.1 and KAI7838880.1 and KAI7838881.1.
Subsystem: cyanuric acid degradation I

- urea-1-carboxylate + H2O => 2 carbamate + H+ in the cytoplasm. allophanate hydrolase, encoded by KAI7838879.1 and KAI7838880.1 and KAI7838881.1.
Subsystem: cyanuric acid degradation II

- CO2 + urea + H2O + ATP => urea-1-carboxylate + phosphate + 2 H+ + ADP in the cytoplasm. urea carboxylase (EC 6.3.4.6), encoded by KAI7838881.1.
- urea-1-carboxylate + H2O => 2 carbamate + H+ in the cytoplasm. allophanate hydrolase, encoded by KAI7838879.1 and KAI7838880.1 and KAI7838881.1.
Subsystem: urea degradation I

- prostaglandin-H2 => prostaglandin E2 in the mitochondrion. prostaglandin E synthase (EC 5.3.99.3), encoded by KAI7838862.1 or KAI7838863.1.
- prostaglandin-H2 => thromboxane A2 in the endoplasmicReticulum. thromboxane-A synthase (EC 5.3.99.5), encoded by KAI7836607.1 or KAI7837331.1 or KAI7837525.1 or KAI7840956.1.
Subsystem: C20 prostanoid biosynthesis

- adenine + 5-phospho-alpha-D-ribose 1-diphosphate => AMP + diphosphate in the cytoplasm. adenine phosphoribosyltransferase (EC 2.4.2.7), encoded by KAI7840753.1.
Subsystem: (aminomethyl)phosphonate degradation

- adenine + 5-phospho-alpha-D-ribose 1-diphosphate => AMP + diphosphate in the cytoplasm. adenine phosphoribosyltransferase (EC 2.4.2.7), encoded by KAI7840753.1.
Subsystem: adenine and adenosine salvage I

- adenosine + H2O => adenine + D-Ribofuranose in the cytoplasm. adenosine nucleosidase (EC 3.2.2.7), encoded by KAI7841493.1.
- adenine + 5-phospho-alpha-D-ribose 1-diphosphate => AMP + diphosphate in the cytoplasm. adenine phosphoribosyltransferase (EC 2.4.2.7), encoded by KAI7840753.1.
Subsystem: adenine and adenosine salvage II

- adenine + 5-phospho-alpha-D-ribose 1-diphosphate => AMP + diphosphate in the cytoplasm. adenine phosphoribosyltransferase (EC 2.4.2.7), encoded by KAI7840753.1.
Subsystem: glyphosate degradation III

- O-phospho-L-homoserine + H2O => L-threonine + phosphate in the cytoplasm. threonine synthase (EC 4.2.3.1), encoded by KAI7835372.1.
- ATP + L-homoserine => H+ + ADP + O-phospho-L-homoserine in the chloroplast. homoserine kinase (EC 2.7.1.39), encoded by KAI7840387.1.
Subsystem: L-threonine biosynthesis

- pheophorbide a + 2 H+ + oxygen + 2 Reduced-ferredoxins => epoxypheophorbide a + H2O + 2 Oxidized-ferredoxins in the chloroplast. pheophorbide a oxygenase, encoded by KAI7840725.1.
Subsystem: chlorophyll a degradation I

- pheophytin a + H2O => pheophorbide a + 2 H+ + phytol in the chloroplast. pheophytinase a;chlorophyllase (EC 3.1.1.14), encoded by KAI7837094.1.
- pheophorbide a + 2 H+ + oxygen + 2 Reduced-ferredoxins => epoxypheophorbide a + H2O + 2 Oxidized-ferredoxins in the chloroplast. pheophorbide a oxygenase, encoded by KAI7840725.1.
Subsystem: chlorophyll a degradation II

- progesterone + H+ + NADPH => 5alpha-pregnane-3,20-dione + NADP+ in the endoplasmicReticulum. progesterone 5alpha-reductase (EC 1.3.1.22), encoded by KAI7842014.1.
Subsystem: allopregnanolone biosynthesis

- progesterone + H+ + NADPH => 5alpha-pregnane-3,20-dione + NADP+ in the endoplasmicReticulum. progesterone 5alpha-reductase (EC 1.3.1.22), encoded by KAI7842014.1.
Subsystem: digitoxigenin biosynthesis

- (-)-menthone + NADPH + H+ => (-)-menthol + NADP+ in the cytoplasm. (-)-menthol dehydrogenase;(-)-menthol:NADP+ oxidoreductase (EC 1.1.1.207), encoded by KAI7844205.1.
- (-)-menthone + NADPH + H+ => (+)-neomenthol + NADP+ in the cytoplasm. (+)-neomenthol:NADP+ oxidoreductase;(+)-neomenthol dehydrogenase (EC 1.1.1.208), encoded by KAI7844205.1.
Subsystem: menthol biosynthesis

- H2O + Saturated-Fatty-Acyl-CoA => coenzyme A + CPD66-39 + H+ in the cytoplasm. Acyl-coenzyme A thioesterase 8;Acyl-coenzyme A thioesterase 9, mitochondrial;acyl-CoA thioesterase;Cytosolic acyl coenzyme A thioester hydrolase (EC 3.1.2.20), encoded by KAI7836532.1 or KAI7836665.1.
Subsystem: acyl-CoA hydrolysis

- C33-phthiodiolenone A + H+ + NADPH => C33-phthiodiolone A + NADP+ in the mitochondrion. C33-phthiodiolenone A reductase, encoded by KAI7842589.1.
Subsystem: phthiocerol biosynthesis

- Glycoprotein-L-serine-or-L-threonine + UDP-N-acetyl-alpha-D-glucosamine => D-Glc-NAc--Glycoproteins + UDP + H+ in the cytoplasm. UDP-N-acetylglucosamine:glycoprotein beta-N-acetylglucosaminyltransferase (EC 2.4.1.255), encoded by KAI7842191.1.
Subsystem: protein O-[N-acetyl]-glucosylation

- adenosine + ATP => AMP + H+ + ADP in the cytoplasm. adenosine kinase (EC 2.7.1.20), encoded by KAI7844663.1.
Subsystem: adenine and adenosine salvage VI

- chorismate => 4-hydroxybenzoate + pyruvate in the cytoplasm. chorismate lyase (EC 4.1.3.40), encoded by KAI7838452.1.
Subsystem: 4-hydroxybenzoate biosynthesis II (bacteria)

- chorismate => 4-hydroxybenzoate + pyruvate in the cytoplasm. chorismate lyase (EC 4.1.3.40), encoded by KAI7838452.1.
Subsystem: p-HBAD biosynthesis

- chorismate => 4-hydroxybenzoate + pyruvate in the cytoplasm. chorismate lyase (EC 4.1.3.40), encoded by KAI7838452.1.
- C36-phenolphthiodiolenone A + H+ + NADPH => C36-phenolphthiodiolone A + NADP+ in the mitochondrion. C36-phenolphthiodiolenone A reductase, encoded by KAI7842589.1.
Subsystem: phenolphthiocerol biosynthesis

- chorismate => 4-hydroxybenzoate + pyruvate in the cytoplasm. chorismate lyase (EC 4.1.3.40), encoded by KAI7838452.1.
Subsystem: polybrominated dihydroxylated diphenyl ethers biosynthesis

- chorismate => 4-hydroxybenzoate + pyruvate in the cytoplasm. chorismate lyase (EC 4.1.3.40), encoded by KAI7838452.1.
Subsystem: polybrominated phenols biosynthesis

- chorismate => 4-hydroxybenzoate + pyruvate in the cytoplasm. chorismate lyase (EC 4.1.3.40), encoded by KAI7838452.1.
Subsystem: spongiadioxin C biosynthesis

- chorismate => 4-hydroxybenzoate + pyruvate in the cytoplasm. chorismate lyase (EC 4.1.3.40), encoded by KAI7838452.1.
- D-erythro-7,8-dihydroneopterin => 6-(hydroxymethyl)-7,8-dihydropterin + glycolaldehyde in the mitochondrion. dihydroneopterin aldolase;7,8-dihydroneopterin aldolase (EC 4.1.2.25), encoded by KAI7836408.1 and KAI7839512.1.
Subsystem: tetrahydromethanopterin biosynthesis

- chorismate => 4-hydroxybenzoate + pyruvate in the cytoplasm. chorismate lyase (EC 4.1.3.40), encoded by KAI7838452.1.
Subsystem: ubiquinol-8 biosynthesis (eukaryotic)

- hydrogen cyanide + thiosulfate => thiocyanate + sulfite + 2 H+ in the cytoplasm. thiosulfate sulfurtransferase;thiosulfite-cleaving enzyme;thiosulfate-sulfurtransferase (EC 2.8.1.1), encoded by KAI7842175.1 or KAI7841183.1.
Subsystem: thiosulfate disproportionation IV (rhodanese)

- Long-Chain-Acyl-CoAs + 2 H+ + 2 NADPH => Long-chain-alcohols + 2 NADP+ + coenzyme A in the endoplasmicReticulum. fatty acyl reductase;alcohol-forming fatty acyl-CoA reductase;long-chain acyl-CoA reductase (EC 1.2.1.84), encoded by KAI7841576.1.
Subsystem: wax esters biosynthesis I

- (2E,4E)-tetradeca-2,4-dienoyl-CoA + H+ + NADPH => (3E)-tetradec-3-enoyl-CoA + NADP+ in the peroxisome. 2,4-dienoyl-CoA reductase (EC 1.3.1.124), encoded by KAI7845923.1.
Subsystem: oleate beta-oxidation (reductase-dependent, yeast)

- UDP-alpha-D-sulfoquinovopyranose + DIACYLGLYCEROL => H+ + SULFOQUINOVOSYLDIACYLGLYCEROL + UDP in the mitochondrion. UDP-sulfoquinovose:DAG sulfoquinovosyltransferase;sulfoquinovosyldiacylglycerol synthase, encoded by KAI7844922.1 or KAI7843341.1.
- H+ + sulfite + UDP-alpha-D-glucose => H2O + UDP-alpha-D-sulfoquinovopyranose in the chloroplast. UDP-sulfoquinovose synthase (EC 3.13.1.1), encoded by KAI7836992.1.
Subsystem: sulfoquinovosyl diacylglycerol biosynthesis

- CDPDIACYLGLYCEROL + sn-glycerol 3-phosphate => L-1-PHOSPHATIDYL-GLYCEROL-P + H+ + CMP in the endoplasmicReticulum. phosphatidylglycerolphosphate synthase;CDP-diacylglycerol glycerol-3-phosphate 3-phosphatidyltransferase;CDP-diacylglycerol--glycerol-3-phosphate 3-phosphatidyltransferase;CDP-diacylglycerolmdashglycerol-3-phosphate 3-phosphatidyltransferase (EC 2.7.8.5), encoded by KAI7840613.1 or KAI7835424.1.
- H2O + L-1-PHOSPHATIDYL-GLYCEROL-P => phosphate + L-1-PHOSPHATIDYL-GLYCEROL in the mitochondrion. phosphatidylglycerophosphatase;phosphatidylglycerolphosphate phosphatase (EC 3.1.3.27), encoded by KAI7842791.1.
Subsystem: cardiolipin biosynthesis I

- CDPDIACYLGLYCEROL + sn-glycerol 3-phosphate => L-1-PHOSPHATIDYL-GLYCEROL-P + H+ + CMP in the endoplasmicReticulum. phosphatidylglycerolphosphate synthase;CDP-diacylglycerol glycerol-3-phosphate 3-phosphatidyltransferase;CDP-diacylglycerol--glycerol-3-phosphate 3-phosphatidyltransferase;CDP-diacylglycerolmdashglycerol-3-phosphate 3-phosphatidyltransferase (EC 2.7.8.5), encoded by KAI7840613.1 or KAI7835424.1.
- H2O + L-1-PHOSPHATIDYL-GLYCEROL-P => phosphate + L-1-PHOSPHATIDYL-GLYCEROL in the mitochondrion. phosphatidylglycerophosphatase;phosphatidylglycerolphosphate phosphatase (EC 3.1.3.27), encoded by KAI7842791.1.
Subsystem: cardiolipin biosynthesis III

- CDPDIACYLGLYCEROL + sn-glycerol 3-phosphate => L-1-PHOSPHATIDYL-GLYCEROL-P + H+ + CMP in the endoplasmicReticulum. phosphatidylglycerolphosphate synthase;CDP-diacylglycerol glycerol-3-phosphate 3-phosphatidyltransferase;CDP-diacylglycerol--glycerol-3-phosphate 3-phosphatidyltransferase;CDP-diacylglycerolmdashglycerol-3-phosphate 3-phosphatidyltransferase (EC 2.7.8.5), encoded by KAI7840613.1 or KAI7835424.1.
- H2O + L-1-PHOSPHATIDYL-GLYCEROL-P => phosphate + L-1-PHOSPHATIDYL-GLYCEROL in the mitochondrion. phosphatidylglycerophosphatase;phosphatidylglycerolphosphate phosphatase (EC 3.1.3.27), encoded by KAI7842791.1.
Subsystem: phosphatidylglycerol biosynthesis I (plastidic)